C5-Branched dibasic acid metabolism - Catenovulum adriaticum
KEGG pathway catt00660
Organism: Catenovulum adriaticum (Prokaryotes > Bacteria > other Gammaproteobacteria > Catenovulum)
Genes are placed on KEGG's reference pathway by orthology. The organism may not use every step.
Class: Metabolism > Carbohydrate metabolism

Isoleucine biosynthesis, pyruvate => 2-oxobutanoate (module M00535, partly present)
1) Pyruvate => (R)-2-Methylmalate. Reaction R07399. No gene is listed for this step.
2) (R)-2-Methylmalate <=> 2-Methylmaleate. (R)-2-Methylmalate <=> 2-Methylmaleate + H2O (R03896, EC 4.2.1.35). Catalysed by 3-isopropylmalate/(R)-2-methylmalate dehydratase large subunit: leuC (OLW01_03525); 3-isopropylmalate/(R)-2-methylmalate dehydratase small subunit: leuD (OLW01_03520).
3) 2-Methylmaleate <=> D-erythro-3-Methylmalate. 2-Methylmaleate + H2O <=> D-erythro-3-Methylmalate (R03898, EC 4.2.1.35). Catalysed by 3-isopropylmalate/(R)-2-methylmalate dehydratase large subunit: leuC; 3-isopropylmalate/(R)-2-methylmalate dehydratase small subunit: leuD.
4) D-erythro-3-Methylmalate <=> 2-Oxobutanoate. 2-Oxobutanoate + CO2 + NADH + H+ <=> D-erythro-3-Methylmalate + NAD+ (R00994, EC 1.1.1.85). Catalysed by 3-isopropylmalate dehydrogenase: leuB (OLW01_03530).

Further reactions
- Pyruvate => (S)-2-Acetolactate. (S)-2-Acetolactate + CO2 <=> 2 Pyruvate (R00226, EC 2.2.1.6). Catalysed by acetolactate synthase I/II/III large subunit: OLW01_12390, ilvG (OLW01_13005); acetolactate synthase I/III small subunit: ilvN (OLW01_12385); acetolactate synthase II small subunit: ilvM (OLW01_13010).
- Itaconate <=> Itaconyl-CoA. ATP + Itaconate + CoA <=> ADP + Orthophosphate + Itaconyl-CoA (R02404, EC 6.2.1.5). Catalysed by succinyl-CoA synthetase alpha subunit: sucD (OLW01_05700); succinyl-CoA synthetase beta subunit: sucC (OLW01_05695).
